Organism: Macrococcus lamae. Proteins placed by automatic annotation (unreviewed entries).

Member: N-acetylglucosaminyldiphosphoundecaprenol N-acetyl-beta-D-mannosaminyltransferase (EC 2.4.1.187). Genes: ERX29_03550 (A0A4R6BVL9)
  UDP-N-acetyl-alpha-D-mannosamine + N-acetyl-alpha-D-glucosaminyl-di-trans,octa-cis-undecaprenyl diphosphate = N-acetyl-beta-D-mannosaminyl-(1->4)-N-acetyl-alpha-D-glucosaminyl di-trans,octa-cis-undecaprenyl diphosphate + UDP + H(+) [RHEA:16053]

Pathway: poly(ribitol phosphate) teichoic acid biosynthesis (cell wall biogenesis) in Macrococcus lamae.
